Pathway: Mycolic acid biosynthesis - Sulfitobacter rhodophyticola
KEGG pathway srhd00074
Organism: Sulfitobacter rhodophyticola (Prokaryotes > Bacteria > Alphaproteobacteria > Sulfitobacter)
The steps and any description are KEGG's general ones. This genome's genes are matched to them by orthology.
Only part of this genome's gene assignments is listed here.
Class: Metabolism > Lipid metabolism

## Reactions
- Apo-[acyl-carrier protein] => Acyl-carrier protein. CoA + Apo-[acyl-carrier protein] <=> Adenosine 3',5'-bisphosphate + Acyl-carrier protein (R01625, EC 2.7.8.7). Catalysed by holo-[acyl-carrier protein] synthase: acpS (AB4X18_17680).
